Alanine, aspartate and glutamate metabolism - Neisseria weaveri
KEGG pathway nwe00250
Organism: Neisseria weaveri (Prokaryotes > Bacteria > Betaproteobacteria > Neisseria)
Projected from a reference pathway through KEGG orthologs, so not all of it need apply to this organism.
Class: Metabolism > Amino acid metabolism

## Reactions
* Succinate semialdehyde => Succinate. Succinate semialdehyde + NAD+ + H2O <=> Succinate + NADH + H+ (R00713, EC 1.2.1.16, 1.2.1.24). Catalysed by succinate-semialdehyde dehydrogenase / glutarate-semialdehyde dehydrogenase: gabD (SAMEA3174300_1400); succinate-semialdehyde dehydrogenase: sad (SAMEA3174300_0872).
* Succinate semialdehyde => Succinate. Succinate semialdehyde + NADP+ + H2O <=> Succinate + NADPH + H+ (R00714, EC 1.2.1.16, 1.2.1.79). Catalysed by succinate-semialdehyde dehydrogenase / glutarate-semialdehyde dehydrogenase: gabD; succinate-semialdehyde dehydrogenase: sad.
* L-Glutamate <=> Ammonia + 2-Oxoglutarate. L-Glutamate + NADP+ + H2O <=> 2-Oxoglutarate + Ammonia + NADPH + H+ (R00248, EC 1.4.1.4). Catalysed by glutamate dehydrogenase (NADP+): gdhA (SAMEA3174300_0379).
* L-Glutamate => L-Glutamine. ATP + L-Glutamate + Ammonia <=> ADP + Orthophosphate + L-Glutamine (R00253, EC 6.3.1.2). Catalysed by glutamine synthetase: glnA (SAMEA3174300_2001).
* L-Glutamine => Ammonia + L-Glutamate. L-Glutamine + H2O <=> L-Glutamate + Ammonia (R00256, EC 6.3.5.5). Catalysed by carbamoyl-phosphate synthase large subunit: SAMEA3174300_0085, carB (SAMEA3174300_1991); carbamoyl-phosphate synthase small subunit: carA (SAMEA3174300_1975).
* L-Glutamine => Carbamoyl phosphate. 2 ATP + L-Glutamine + HCO3- + H2O <=> 2 ADP + Orthophosphate + L-Glutamate + Carbamoyl phosphate (R00575, EC 6.3.5.5). Catalysed by carbamoyl-phosphate synthase large subunit: SAMEA3174300_0085, carB; carbamoyl-phosphate synthase small subunit: carA.
* L-Glutamine => D-Glucosamine 6-phosphate. L-Glutamine + D-Fructose 6-phosphate <=> L-Glutamate + D-Glucosamine 6-phosphate (R00768, EC 2.6.1.16). Catalysed by glutamine---fructose-6-phosphate transaminase (isomerizing): glmS (SAMEA3174300_1774).
* L-Glutamine => 5-Phosphoribosylamine. 5-Phosphoribosylamine + Diphosphate + L-Glutamate <=> L-Glutamine + 5-Phospho-alpha-D-ribose 1-diphosphate + H2O (R01072, EC 2.4.2.14). Catalysed by amidophosphoribosyltransferase: purF (SAMEA3174300_0407).
* (S)-1-Pyrroline-5-carboxylate <=> L-Glutamate. (S)-1-Pyrroline-5-carboxylate + NAD+ + 2 H2O <=> L-Glutamate + NADH + H+ (R00707, EC 1.2.1.88). Catalysed by RHH-type transcriptional regulator, proline utilization regulon repressor / proline dehydrogenase / delta 1-pyrroline-5-carboxylate dehydrogenase: putA (SAMEA3174300_0631).
* (S)-1-Pyrroline-5-carboxylate <=> L-Glutamate. (S)-1-Pyrroline-5-carboxylate + NADP+ + 2 H2O <=> L-Glutamate + NADPH + H+ (R00708, EC 1.2.1.88). Catalysed by RHH-type transcriptional regulator, proline utilization regulon repressor / proline dehydrogenase / delta 1-pyrroline-5-carboxylate dehydrogenase: putA.
* L-Aspartate <=> Oxaloacetate. L-Aspartate + 2-Oxoglutarate <=> Oxaloacetate + L-Glutamate (R00355, EC 2.6.1.1). Catalysed by aspartate aminotransferase: aspC (SAMEA3174300_0437).
* L-Aspartate => Oxaloacetate. L-Aspartate + H2O + Oxygen <=> Oxaloacetate + Ammonia + Hydrogen peroxide (R00357, EC 1.4.3.16). Catalysed by L-aspartate oxidase: nadB (SAMEA3174300_1141).
* L-Asparagine => L-Aspartate. L-Asparagine + H2O <=> L-Aspartate + Ammonia (R00485, EC 3.5.1.1). Catalysed by L-asparaginase: ansA (SAMEA3174300_0753).
* L-Aspartate => Fumarate. L-Aspartate <=> Fumarate + Ammonia (R00490, EC 4.3.1.1). Catalysed by aspartate ammonia-lyase: aspA (SAMEA3174300_0271).
* L-Aspartate => N6-(1,2-Dicarboxyethyl)-AMP. GTP + IMP + L-Aspartate <=> GDP + Orthophosphate + N6-(1,2-Dicarboxyethyl)-AMP (R01135, EC 6.3.4.4). Catalysed by adenylosuccinate synthase: purA (SAMEA3174300_0589).
* N6-(1,2-Dicarboxyethyl)-AMP => Fumarate. N6-(1,2-Dicarboxyethyl)-AMP <=> Fumarate + AMP (R01083, EC 4.3.2.2). Catalysed by adenylosuccinate lyase: purB (SAMEA3174300_1829).
* L-Aspartate => N-Carbamoyl-L-aspartate. Carbamoyl phosphate + L-Aspartate <=> Orthophosphate + N-Carbamoyl-L-aspartate (R01397, EC 2.1.3.2). Catalysed by aspartate carbamoyltransferase catalytic subunit: pyrB (SAMEA3174300_1609); aspartate carbamoyltransferase regulatory subunit: pyrI (SAMEA3174300_1610).
* L-Aspartate => N-(L-Arginino)succinate. ATP + L-Citrulline + L-Aspartate <=> AMP + Diphosphate + N-(L-Arginino)succinate (R01954, EC 6.3.4.5). Catalysed by argininosuccinate synthase: argG (SAMEA3174300_0180).
* N-(L-Arginino)succinate => Fumarate. N-(L-Arginino)succinate <=> Fumarate + L-Arginine (R01086, EC 4.3.2.1). Catalysed by argininosuccinate lyase: argH (SAMEA3174300_0377).
